Organism: Mus musculus (translated from human by orthology)
Evidence: text mining, prediction, high-throughput screens or automatic expansion of pathway diagrams; not curated as such by hand

Text-mined or predicted regulation:
Ncor1 induces transcription of [this gene product] [ExTRI; PMID 14980219, 15060155, 15601853, 17620012]
Ncor2 induces transcription of [this gene product] [ExTRI; PMID 14980219, 15601853]
Transcription factors without a cited paper, each regulates transcription of [this gene product]: Arnt, Batf, Bcl11a, Bcl6, Cdx2, E2f7, Elf1, Fli1, Foxa2, Foxp1, Gata1, Gtf2b, Hes1, Hif1a, Hmbox1, Hnf4g, Hoxb13, Irf4, Mafg, Mafk, Myb, Myc, Nfic, Nfkb2, Nfyb, Nr2f2, Nr4a1, Pax8, Pou2f1, Pou5f1, Rara, Relb, Runx1, Runx3, Sox10, Sox6, Stat5b, Tbp, Tead4, Terf2, Tp63, Zfp384, Zfp644, Zfx, Znf750 [ReMap, DoRothEA confidence D]; Atf2, Tcf4, Tcf7l2, Zeb2 [ARACNe-GTEx, ReMap, DoRothEA confidence C]; Cebpa, Ctcf, E2f4, Egr1, Esr1, Ets1, Fos, Hnf4a, Mitf, Prdm14, Stat1, Znf263 [PAZAR, DoRothEA confidence D]; Ep300 [ENCODE-proximal]; Foxa1 [ENCODE-proximal, PAZAR, ReMap, DoRothEA confidence B]; Gata2, Gata3, Spi1, Tfap2c [PAZAR, ReMap, DoRothEA confidence B]; Mef2a, Mef2c [HOCOMOCO, ReMap, DoRothEA confidence C]; Rela [JASPAR, ReMap, DoRothEA confidence C]

Target: Tbl1xr1
Identifier: Q8BHJ5
Protein name: F-box-like/WD repeat-containing protein TBL1XR1